Glycolysis in Deinococcus indicus

Class: Carbohydrate degradation. Proteins placed by automatic annotation (unreviewed entries).

Sub-pathway: D-glyceraldehyde 3-phosphate and glycerone phosphate from D-glucose
Step 2 of 4: glucose-6-phosphate isomerase (EC 5.3.1.9). Genes: pgi (CBQ26_03665, A0A246BNZ9)
  alpha-D-glucose 6-phosphate = beta-D-fructose 6-phosphate [RHEA:11816]
Step 3 of 4: 6-phosphofructokinase (EC 2.7.1.11). Genes: pfkA (CBQ26_07110, A0A246BS35)
  beta-D-fructose 6-phosphate + ATP = beta-D-fructose 1,6-bisphosphate + ADP + H(+) [RHEA:16109]

Sub-pathway: D-glyceraldehyde 3-phosphate from glycerone phosphate
Step 1 of 1: triose-phosphate isomerase (EC 5.3.1.1). Genes: tpiA (CBQ26_06205, A0A246BQ93)
  D-glyceraldehyde 3-phosphate = dihydroxyacetone phosphate [RHEA:18585]

Sub-pathway: pyruvate from D-glyceraldehyde 3-phosphate
Step 2 of 5: phosphoglycerate kinase (EC 2.7.2.3). Genes: pgk (CBQ26_06200, A0A246BQ86)
  (2R)-3-phosphoglycerate + ATP = (2R)-3-phospho-glyceroyl phosphate + ADP [RHEA:14801]
Step 3 of 5: phosphoglycerate mutase (2,3-diphosphoglycerate-dependent) (EC 5.4.2.11); phosphoglycerate mutase (2,3-diphosphoglycerate-independent) (EC 5.4.2.12). Genes: apgM (CBQ26_19495, A0A246BEB1)
  (2R)-2-phosphoglycerate = (2R)-3-phosphoglycerate [RHEA:15901]
Step 4 of 5: phosphopyruvate hydratase (EC 4.2.1.11). Genes: eno (CBQ26_12495, A0A246BJ16)
  (2R)-2-phosphoglycerate = phosphoenolpyruvate + H2O [RHEA:10164]
Step 5 of 5: pyruvate kinase (EC 2.7.1.40). Genes: CBQ26_12490 (A0A246BJ42)
  pyruvate + ATP = phosphoenolpyruvate + ADP + H(+) [RHEA:18157]
